Tricarboxylic acid cycle in Lipingzhangella halophila

Class: Carbohydrate metabolism. Proteins placed by automatic annotation (unreviewed entries).

Sub-pathway: (S)-malate from fumarate
Step 1 of 1: fumarate hydratase (EC 4.2.1.2). Genes: fumC (F4561_000600, A0A7W7RDF3)
  (S)-malate = fumarate + H2O [RHEA:12460]

Sub-pathway: isocitrate from oxaloacetate
Step 1 of 2: citrate synthase (unknown stereospecificity) (EC 2.3.3.16); citrate (Si)-synthase (EC 2.3.3.1). Genes: F4561_005942 (A0A7W7RP28)
  oxaloacetate + acetyl-CoA + H2O = citrate + CoA + H(+) [RHEA:16845]
Step 2 of 2: aconitate hydratase (EC 4.2.1.3). Genes: F4561_003010 (A0A7W7W3Y7)
  citrate = D-threo-isocitrate [RHEA:10336]

Sub-pathway: succinyl-CoA from 2-oxoglutarate (dehydrogenase route)
Step 1 of 1: dihydrolipoyllysine-residue succinyltransferase (EC 2.3.1.61); oxoglutarate dehydrogenase (succinyl-transferring) (EC 1.2.4.2). Genes: F4561_000781 (A0A7W7RDF8)
  N(6)-[(R)-dihydrolipoyl]-L-lysyl-[protein] + succinyl-CoA = N(6)-[(R)-S(8)-succinyldihydrolipoyl]-L-lysyl-[protein] + CoA [RHEA:15213]
  N(6)-[(R)-lipoyl]-L-lysyl-[protein] + 2-oxoglutarate + H(+) = N(6)-[(R)-S(8)-succinyldihydrolipoyl]-L-lysyl-[protein] + CO2 [RHEA:12188]

Sub-pathway: succinate from succinyl-CoA (ligase route)
Step 1 of 1: succinate--CoA ligase (ADP-forming) (EC 6.2.1.5); succinate--CoA ligase (GDP-forming) (EC 6.2.1.4). Genes: sucC (F4561_000032, A0A7W7RC10), sucD (F4561_000033, A0A7W7RCR3), sucC (F4561_004812, A0A7W7RL44), sucD (F4561_004811, A0A7W7W4P0)
  succinate + ATP + CoA = succinyl-CoA + ADP + phosphate [RHEA:17661]
  GTP + succinate + CoA = succinyl-CoA + GDP + phosphate [RHEA:22120]

Not placed at a step:
Other members. Genes: F4561_003188 (A0A7W7W3C7), F4561_004885 (A0A7W7W5Q9)
